Pathway: Ubiquitin mediated proteolysis - Diaphorina citri (Asian citrus psyllid)
KEGG pathway dci04120
Organism: Diaphorina citri (Asian citrus psyllid) (Eukaryotes > Animals > Insects > other Insecta)
The steps and any description are KEGG's general ones. This genome's genes are matched to them by orthology.
Class: Genetic Information Processing > Folding, sorting and degradation

## Genes
- 103514696: polyubiquitin-B isoform X4 [K04551]
- 108252135: polyubiquitin-B-like [K08770]
- RpS27A (103516984): ubiquitin-40S ribosomal protein S27a [K02977]
- Uba1 (103524993): ubiquitin-like modifier-activating enzyme 1 [K03178; EC 6.2.1.45]
- 103515578: SUMO-activating enzyme subunit 1-like [K10684; EC 6.2.1.45]
- 103515582: SUMO-activating enzyme subunit 1-like [K10684; EC 6.2.1.45]
- Uba2 (103514364): SUMO-activating enzyme subunit 2 [K10685; EC 6.2.1.45]
- Uba3 (103510542): nedd8-activating enzyme E1 catalytic subunit isoform X2 [K10686; EC 6.2.1.64]
- Ubc6 (113466728): ubiquitin-conjugating enzyme E2-17 kDa [K10573; EC 2.3.2.23]
- 103507136: ubiquitin-conjugating enzyme E2-17 kDa [K06689; EC 2.3.2.23]
- 103507298: LOW QUALITY PROTEIN: ubiquitin-conjugating enzyme E2 E1-like [K20217; EC 2.3.2.23]
- 113473732: NEDD8-conjugating enzyme UBE2F-like [K10687; EC 2.3.2.34]
- 103505198: ubiquitin-conjugating enzyme E2 G1 [K10575; EC 2.3.2.23]
- 103508243: ubiquitin-conjugating enzyme E2 G2 [K04555; EC 2.3.2.23]
- 103506929: LOW QUALITY PROTEIN: ubiquitin-conjugating enzyme E2 H [K10576; EC 2.3.2.23]
- 113471058: ubiquitin-conjugating enzyme E2 H-like [K10576; EC 2.3.2.23]
- 103506884: SUMO-conjugating enzyme UBC9-B isoform X2 [K10577]
- 103515122: ubiquitin-conjugating enzyme E2 J1 [K10578; EC 2.3.2.23]
- 103510674: ubiquitin-conjugating enzyme E2 J2 [K04554; EC 2.3.2.23]
- 103508075: ubiquitin-conjugating enzyme E2-22 kDa [K04649; EC 2.3.2.23]
- Ubc10 (103505680): ubiquitin-conjugating enzyme E2 L3 [K04552; EC 2.3.2.23]
- UbcE2M (103516471): NEDD8-conjugating enzyme Ubc12 [K10579; EC 2.3.2.34]
- 103524350: ubiquitin-conjugating enzyme E2 N isoform X1 [K10580; EC 2.3.2.23]
- 103524747: ubiquitin-conjugating enzyme E2Q-like protein CG4502 [K10582; EC 2.3.2.23]
- 113465364: ubiquitin-conjugating enzyme E2 Q2-like [K10582; EC 2.3.2.23]
- 113466512: patched domain-containing protein 1-like [K02207; EC 2.3.2.23]
- 103510966: ubiquitin-conjugating enzyme E2 S [K10583; EC 2.3.2.23]
- 103509952: ubiquitin-conjugating enzyme E2 W [K10688; EC 2.3.2.23, 2.3.2.25]
- 103518771: ubiquitin-protein ligase E3B [K10588; EC 2.3.2.26]
- 103513315: ubiquitin-protein ligase E3C-like [K10589; EC 2.3.2.26]
- 103511346: E3 ubiquitin-protein ligase SMURF1-like [K04678; EC 2.3.2.26]
- Su(dx) (103512873): E3 ubiquitin-protein ligase Su(dx) [K05633; EC 2.3.2.26]
- 103519942: E3 ubiquitin-protein ligase TRIP12 [K10590; EC 2.3.2.26]
- 113466219: uncharacterized protein LOC113466219 [K10591; EC 2.3.2.26]
- 103514467: E3 ubiquitin-protein ligase hyd-like [K10593; EC 2.3.2.26]
- 113470504: ubiquitin conjugation factor E4 A-like [K10596; EC 2.3.2.27]
- Ube4B (103525021): ubiquitin conjugation factor E4 B [K10597; EC 2.3.2.27]
- STUB1 (103511256): E3 ubiquitin-protein ligase CHIP isoform X1 [K09561; EC 2.3.2.27]
- 103507306: RING-type E3 ubiquitin-protein ligase PPIL2 [K10598; EC 5.2.1.8]
- 103515682: uncharacterized protein LOC103515682 [K10600; EC 2.3.2.27]
- 103508446: E3 ubiquitin-protein ligase Mdm2-like [K06643; EC 2.3.2.27]
- Cbl (103524754): E3 ubiquitin-protein ligase CBL-B [K04707; EC 2.3.2.27]
- park (103505014): E3 ubiquitin-protein ligase parkin [K04556; EC 2.3.2.31]
- 103505760: E3 ubiquitin-protein ligase Siah1-like [K04506; EC 2.3.2.27]
- 103509065: E3 ubiquitin-protein ligase SIAH1-like [K04506; EC 2.3.2.27]
- 103509074: E3 ubiquitin-protein ligase SIAH1-like [K04506; EC 2.3.2.27]
- 103510016: TNF receptor-associated factor 6-like isoform X2 [K03175; EC 2.3.2.27]
- 103518718: TNF receptor-associated factor 6-like [K03175; EC 2.3.2.27]
- 103518719: TNF receptor-associated factor 6-like [K03175; EC 2.3.2.27]
- Diap2 (103508496): death-associated inhibitor of apoptosis 2 [K16060]
- 103506717: putative inhibitor of apoptosis isoform X2 [K16061]
- 103508581: E3 SUMO-protein ligase PIAS1-like [K04706; EC 2.3.2.-]
- 103509716: E3 SUMO-protein ligase PIAS3-like isoform X1 [K04706; EC 2.3.2.-]
- 103515445: E3 ubiquitin-protein ligase synoviolin A-like [K10601; EC 2.3.2.27]
- 113469819: E3 ubiquitin-protein ligase FANCL-like [K10606; EC 2.3.2.27]
- 103511407: RING-box protein 1A isoform X2 [K03868; EC 2.3.2.32]
- 103524839: RING-box protein pip1-like [K03868; EC 2.3.2.32]
- 103524844: RING-box protein pip1-like [K03868; EC 2.3.2.32]
- 103512398: S-phase kinase-associated protein 1 [K03094]
- 103512400: S-phase kinase-associated protein 1 [K03094]
- 103511689: F-box/WD repeat-containing protein 11 [K03362]
- 103520112: uncharacterized protein LOC103520112 [K03362]
- Skp2 (103504920): S-phase kinase-associated protein 2 [K03875]
- 103505131: LOW QUALITY PROTEIN: F-box/WD repeat-containing protein 7 [K10260]
- Cul2 (103505910): cullin-2 [K03870]
- EloC (103517562): elongin-C [K03872]
- EloB (103509001): elongin-B [K03873]
- 103524069: cullin-3-like [K03869]
- 103513766: rho-related BTB domain-containing protein 1 [K07868]
- 103516301: cullin-4B isoform X1 [K10609]
- pic (103507863): DNA damage-binding protein 1 [K10610]
- 103506580: uncharacterized protein LOC103506580 isoform X1 [K10570]
- abo (103514464): DET1 homolog [K10571]
- 103513967: RING-box protein HRT1-like [K10611]
- 103513968: RING-box protein HRT1-like isoform X1 [K10611]
- 108253146: RING-box protein 2-like isoform X2 [K10611]
- 103520879: cullin-5 [K10612]
- 103519298: anaphase-promoting complex subunit 11 [K03358]
- lmgA (108253326): anaphase-promoting complex subunit 11 [K03358]
- 103506258: anaphase-promoting complex subunit 2 [K03349]
- 103513415: cell division cycle protein 20 homolog [K03363]
- fzy (103522272): cell division cycle protein 20 homolog [K03363]
- fzr (103508895): fizzy-related protein homolog [K03364]
- shtd (103519557): anaphase-promoting complex subunit 1 [K03348]
- 103505355: cell division cycle protein 27 homolog [K03350]
- 103507135: uncharacterized protein LOC103507135 [K03351]
- ida (103510816): anaphase-promoting complex subunit 5 [K03352]
- Cdc16 (103521347): cell division cycle protein 16 homolog [K03353]
- 103513546: uncharacterized protein LOC103513546 [K03354]
- Cdc23 (103524762): cell division cycle protein 23 homolog [K03355]
- APC10 (103515772): anaphase-promoting complex subunit 10 [K03357]
- 103507267: anaphase-promoting complex subunit 15B [K25228]
- 108253593: uncharacterized protein LOC108253593 isoform X1
